Lipopolysaccharide Biosynthesis / Recycling in Enterovibrio calviensis DSM 14347
Subsystem of EMBL GEMs Enterovibrio calviensis DSM 14347, a genome-scale metabolic model of Enterovibrio calviensis DSM 14347. It holds 46 reactions and 31 genes.
The model file names no subsystems; reactions are grouped by the subsystem or pathway that their identifiers have in BiGG, VMH, KEGG or MetaCyc, so a group may be only a fragment of its pathway.

reaction | equation | compartment | EC | gene rule | PMID
ECAtpp: Enterobacterial common antigen transferase (flippase, cytoplasm to periplasm) | Undecaprenyl-diphospho N-acetylglucosamine-N-acetylmannosaminuronate-N-acetamido-4,6-dideoxy-D-galactose [cytosol] → Undecaprenyl-diphospho N-acetylglucosamine-N-acetylmannosaminuronate-N-acetamido-4,6-dideoxy-D-galactose [periplasm] | several | - | - | -
ECAP1pp: Enterobacterial common antigen polymerase (periplasm) | 2 Undecaprenyl-diphospho N-acetylglucosamine-N-acetylmannosaminuronate-N-acetamido-4,6-dideoxy-D-galactose → (enterobacterial common antigen)x2 undecaprenyl-diphosphate + H+ + Undecaprenyl diphosphate | periplasm | - | - | -
ECAP2pp: Enterobacterial common antigen polymerase (periplasm) | (enterobacterial common antigen)x2 undecaprenyl-diphosphate + Undecaprenyl-diphospho N-acetylglucosamine-N-acetylmannosaminuronate-N-acetamido-4,6-dideoxy-D-galactose → (enterobacterial common antigen)x3 undecaprenyl-diphosphate + H+ + Undecaprenyl diphosphate | periplasm | - | - | -
ECAP3pp: Enterobacterial common antigen polymerase (periplasm) | (enterobacterial common antigen)x3 undecaprenyl-diphosphate + Undecaprenyl-diphospho N-acetylglucosamine-N-acetylmannosaminuronate-N-acetamido-4,6-dideoxy-D-galactose → (enterobacterial common antigen)x4 undecaprenyl-diphosphate + H+ + Undecaprenyl diphosphate | periplasm | - | - | -
ECA4OALpp: Enterobacterial common antigen (x4) O-antigen ligase (periplasm) | Core oligosaccharide lipid A + (enterobacterial common antigen)x4 undecaprenyl-diphosphate → (enterobacterial common antigen)x4 core oligosaccharide lipid A + H+ + Undecaprenyl diphosphate | periplasm | - | - | -
ECA4COLIPAabctex: Enterobacterial common antigen (x4) core oligosaccharide lipid A transport via ABC system (periplasm to extracellular) | ATP [cytosol] + H2O [cytosol] + (enterobacterial common antigen)x4 core oligosaccharide lipid A [periplasm] → ADP [cytosol] + H+ [cytosol] + Phosphate [cytosol] + (enterobacterial common antigen)x4 core oligosaccharide lipid A [extracellular space] | several | - | WP_028023126.1 and WP_028023127.1 and WP_028023128.1 and WP_028023611.1 and WP_028023612.1 | -
K2L4Aabctex: KDO(2)-lipid IV A transport via ABC system (periplasm to extracellular) | ATP [cytosol] + H2O [cytosol] + KDO(2)-lipid IV(A) [periplasm] → ADP [cytosol] + H+ [cytosol] + Phosphate [cytosol] + KDO(2)-lipid IV(A) [extracellular space] | several | - | WP_028023126.1 and WP_028023127.1 and WP_028023128.1 and WP_028023611.1 and WP_028023612.1 | -
KDOPS: 3-deoxy -D-manno-octulosonic -acid 8-phosphate synthase | D-Arabinose 5-phosphate + H2O + Phosphoenolpyruvate → 3-Deoxy-D-manno-octulosonate 8-phosphate + Phosphate | cytosol | 2.5.1.55 | WP_028023622.1 | -
KDOPP: 3-deoxy-manno-octulosonate-8-phosphatase | H2O + 3-Deoxy-D-manno-octulosonate 8-phosphate → 3-Deoxy-D-manno-2-octulosonate + Phosphate | cytosol | 3.1.3.45 | WP_028023125.1 | -
KDOCT2: 3-deoxy-manno-octulosonate cytidylyltransferase | CTP + 3-Deoxy-D-manno-2-octulosonate → CMP-3-deoxy-D-manno-octulosonate + Diphosphate | cytosol | 2.7.7.38 | WP_028024082.1 | -
MOAT: 3-deoxy-D-manno-octulosonic acid transferase | CMP-3-deoxy-D-manno-octulosonate + 2,3,2'3'-Tetrakis(beta-hydroxymyristoyl)-D-glucosaminyl-1,6-beta-D-glucosamine 1,4'-bisphosphate → CMP + H+ + KDO-lipid IV(A) | cytosol | 2.4.99.12 | WP_028025837.1 | -
MOAT2: 3-deoxy-D-manno-octulosonic acid transferase | CMP-3-deoxy-D-manno-octulosonate + KDO-lipid IV(A) → CMP + H+ + KDO(2)-lipid IV(A) | cytosol | 2.4.99.13 | WP_028025837.1 | -
EDTXS1: Endotoxin Synthesis (lauroyl transferase) | Dodecanoyl-ACP (n-C12:0ACP) + KDO(2)-lipid IV(A) → Acyl carrier protein + KDO(2)-lipid IV(A) with laurate | cytosol | 2.3.1.241 | WP_028023587.1 | -
UAGAAT: UDP-N-acetylglucosamine acyltransferase | (R)-3-Hydroxytetradecanoyl-[acyl-carrier protein] + UDP-N-acetyl-D-glucosamine ⇌ Acyl carrier protein + UDP-3-O-(3-hydroxytetradecanoyl)-N-acetylglucosamine | cytosol | 2.3.1.129 | WP_028024336.1 or (WP_007467184.1 and WP_028024336.1) | -
UHGADA: UDP-3-O-acetylglucosamine deacetylase | H2O + UDP-3-O-(3-hydroxytetradecanoyl)-N-acetylglucosamine → Acetate + UDP-3-O-(3-hydroxytetradecanoyl)-D-glucosamine | cytosol | 3.5.1.108 | WP_028023086.1 | -
U23GAAT: UDP-3-O-(3-hydroxymyristoyl)glucosamine acyltransferase | (R)-3-Hydroxytetradecanoyl-[acyl-carrier protein] + UDP-3-O-(3-hydroxytetradecanoyl)-D-glucosamine → Acyl carrier protein + H+ + UDP-2,3-bis(3-hydroxytetradecanoyl)glucosamine | cytosol | 2.3.1.191 | WP_028024338.1 | -
LPADSS: Lipid A disaccaride synthase | 2,3-Bis(3-hydroxytetradecanoyl)-beta-D-glucosaminyl 1-phosphate + UDP-2,3-bis(3-hydroxytetradecanoyl)glucosamine → H+ + Lipid A Disaccharide + UDP | cytosol | 2.4.1.182 | - | -
TDSK: Tetraacyldisaccharide 4'kinase | ATP + Lipid A Disaccharide → ADP + H+ + 2,3,2'3'-Tetrakis(beta-hydroxymyristoyl)-D-glucosaminyl-1,6-beta-D-glucosamine 1,4'-bisphosphate | cytosol | 2.7.1.130 | WP_028024080.1 | -
USHD: UDP-sugar hydrolase | H2O + UDP-2,3-bis(3-hydroxytetradecanoyl)glucosamine → 2 H+ + 2,3-Bis(3-hydroxytetradecanoyl)-beta-D-glucosaminyl 1-phosphate + UMP | cytosol | 3.6.1.54 | WP_028023619.1 or WP_028024101.1 or WP_028025067.1 | -
EDTXS2: Endotoxin Synthesis (myristoyl transferase) | KDO(2)-lipid IV(A) with laurate + Myristoyl-ACP (n-C14:0ACP) → Acyl carrier protein + KDO(2)-lipid (A) | cytosol | 2.3.1.243 | WP_028025846.1 | -
HEPT1: Heptosyltransferase I (LPS core synthesis) | ADP-L-glycero-D-manno-heptose + KDO(2)-lipid (A) → ADP + H+ + Heptosyl-kdo2-lipidA | cytosol | 2.4 | - | -
HEPT2: Heptosyltransferase II (LPS core synthesis) | ADP-L-glycero-D-manno-heptose + Heptosyl-kdo2-lipidA → ADP + H+ + Heptosyl-heptosyl-kdo2-lipidA | cytosol | 2 | WP_028025835.1 or WP_028025842.1 | -
HEPK1: LPS heptose kinase I (LPS core synthesis) | ATP + Heptosyl-heptosyl-kdo2-lipidA → ADP + H+ + Phospho-heptosyl-heptosyl-kdo2-lipidA | cytosol | - | - | -
HEPT3: Heptosyltransferase III (LPS core synthesis) | ADP-L-glycero-D-manno-heptose + Phospho-heptosyl-heptosyl-kdo2-lipidA → ADP + H+ + Heptosyl-phospho-heptosyl-heptosyl-kdo2-lipidA | cytosol | - | - | -
HEPK2: LPS heptose kinase II (LPS core synthesis) | ATP + Heptosyl-phospho-heptosyl-heptosyl-kdo2-lipidA → ADP + H+ + Phospho-heptosyl-phospho-heptosyl-heptosyl-kdo2-lipidA | cytosol | - | - | -
MOAT3C: 3-deoxy-D-manno-octulosonic acid transferase III (LPS core biosynthesis) | CMP-3-deoxy-D-manno-octulosonate + Phospho-heptosyl-phospho-heptosyl-heptosyl-kdo2-lipidA → CMP + H+ + Kdo-phospho-heptosyl-phospho-heptosyl-heptosyl-kdo2-lipidA | cytosol | - | - | -
RHAT1: Rhamnosyltransferase I (LPS core biosynthesis) | DTDP-L-rhamnose + Kdo-phospho-heptosyl-phospho-heptosyl-heptosyl-kdo2-lipidA → DTDP + H+ + Inner core oligosaccharide lipid A (E coli) | cytosol | - | - | -
GLCTR1: Glucosyltransferase I (LPS core synthesis) | Inner core oligosaccharide lipid A (E coli) + UDPglucose → Glucosyl-inner core oligosaccharide lipid A + H+ + UDP | cytosol | - | - | -
GALT1: Galactosyltransferase I (LPS core synthesis) | Glucosyl-inner core oligosaccharide lipid A + UDPglucose → Galactosyl-glucosyl-inner core oligosaccharide lipid A + H+ + UDP | cytosol | - | - | -
GLCTR2: Glucosyltransferase II (LPS core synthesis) | Galactosyl-glucosyl-inner core oligosaccharide lipid A + UDPglucose → Glucosyl-galactosyl-glucosyl-inner core oligosaccharide lipid A + H+ + UDP | cytosol | - | - | -
GLCTR3: Glucosyltransferase III (LPS core synthesis) | Glucosyl-galactosyl-glucosyl-inner core oligosaccharide lipid A + UDPglucose → Glucosyl-glucosyl-galactosyl-glucosyl-inner core oligosaccharide lipid A + H+ + UDP | cytosol | - | - | -
HEPT4: Heptosyltransferase IV (LPS core synthesis) | ADP-L-glycero-D-manno-heptose + Glucosyl-glucosyl-galactosyl-glucosyl-inner core oligosaccharide lipid A → ADP + Core oligosaccharide lipid A + H+ | cytosol | 2.4.1.56 | - | -
COLIPAabcpp: Core oligosaccharide lipid A transport via ABC system (periplasm) | ATP [cytosol] + Core oligosaccharide lipid A [cytosol] + H2O [cytosol] → ADP [cytosol] + H+ [cytosol] + Phosphate [cytosol] + Core oligosaccharide lipid A [periplasm] | several | - | WP_028024079.1 | -
COLIPAabctex: Core oligosaccharide lipid A transport via ABC system (periplasm to extracellular) | ATP [cytosol] + H2O [cytosol] + Core oligosaccharide lipid A [periplasm] → ADP [cytosol] + H+ [cytosol] + Phosphate [cytosol] + Core oligosaccharide lipid A [extracellular space] | several | - | WP_028023126.1 and WP_028023127.1 and WP_028023128.1 and WP_028023611.1 and WP_028023612.1 | -
LIPAabcpp: Lipid A transport via ABC system (periplasm) | ATP [cytosol] + H2O [cytosol] + KDO(2)-lipid (A) [cytosol] → ADP [cytosol] + H+ [cytosol] + Phosphate [cytosol] + KDO(2)-lipid (A) [periplasm] | several | - | WP_028024079.1 or WP_028025164.1 | -
LIPAabctex: Lipid A transport via ABC system (periplasm to extracellular) | ATP [cytosol] + H2O [cytosol] + KDO(2)-lipid (A) [periplasm] → ADP [cytosol] + H+ [cytosol] + Phosphate [cytosol] + KDO(2)-lipid (A) [extracellular space] | several | - | WP_028023126.1 and WP_028023127.1 and WP_028023128.1 and WP_028023611.1 and WP_028023612.1 | -
EDTXS3: Endotoxin Synthesis (palmitoleoyl ACP) | Cis-hexadec-9-enoyl-[acyl-carrier protein] (n-C16:1) + KDO(2)-lipid IV(A) → Acyl carrier protein + KDO(2)-lipid IV(A) with palmitoleoyl | cytosol | - | - | -
EDTXS4: Endotoxin Synthesis (myristoyl transferase) | KDO(2)-lipid IV(A) with palmitoleoyl + Myristoyl-ACP (n-C14:0ACP) → Acyl carrier protein + Cold adapted KDO(2)-lipid (A) | cytosol | - | WP_028025846.1 | -
LIPACabcpp: Lipid (cold) A transport via ABC system (periplasm) | ATP [cytosol] + H2O [cytosol] + Cold adapted KDO(2)-lipid (A) [cytosol] → ADP [cytosol] + H+ [cytosol] + Phosphate [cytosol] + Cold adapted KDO(2)-lipid (A) [periplasm] | several | - | WP_028024079.1 | -
CLIPAabctex: Cold lipid A transport via ABC system (periplasm to extracellular) | ATP [cytosol] + H2O [cytosol] + Cold adapted KDO(2)-lipid (A) [periplasm] → ADP [cytosol] + H+ [cytosol] + Phosphate [cytosol] + Cold adapted KDO(2)-lipid (A) [extracellular space] | several | - | WP_028023126.1 and WP_028023127.1 and WP_028023128.1 and WP_028023611.1 and WP_028023612.1 | -
S7PI: Sedoheptulose 7-phosphate isomerase | Sedoheptulose 7-phosphate → D-Glycero-D-manno-heptose 7-phosphate | cytosol | 5.3.1.28 | WP_028022709.1 or WP_028023104.1 or WP_028024679.1 | -
GMHEPK: D-glycero-D-manno-heptose 7-phosphate kinase | ATP + D-Glycero-D-manno-heptose 7-phosphate → ADP + D-Glycero-D-manno-heptose 1,7-bisphosphate + H+ | cytosol | - | WP_028023588.1 | -
GMHEPPA: D-glycero-D-manno-heptose 1,7-bisphosphate phosphatase | D-Glycero-D-manno-heptose 1,7-bisphosphate + H2O → D-Glycero-D-manno-heptose 1-phosphate + Phosphate | cytosol | - | WP_028024184.1 or WP_028024321.1 | -
GMHEPAT: D-glycero-D-manno-hepose 1-phosphate adenyltransferase | ATP + D-Glycero-D-manno-heptose 1-phosphate + H+ → ADP-D-glycero-D-manno-heptose + Diphosphate | cytosol | 2.7.7.70 | WP_028023588.1 | -
AGMHE: ADP-D-glycero-D-manno-heptose epimerase | ADP-D-glycero-D-manno-heptose → ADP-L-glycero-D-manno-heptose | cytosol | 5.1.3.20 | WP_028021831.1 or WP_028025847.1 | -
UDCPPtppi: Undecaprenyl phosphate transport (cytoplasm to periplasm) | Undecaprenyl phosphate [periplasm] → Undecaprenyl phosphate [cytosol] | several | - | - | -